EMBL GEMs Nocardia paucivorans NBRC 100373: Glycolysis / Gluconeogenesis
Organism: Nocardia paucivorans NBRC 100373
22 reactions and 34 genes.
The model file names no subsystems; reactions are grouped by the subsystem or pathway that their identifiers have in BiGG, VMH, KEGG or MetaCyc, so a group may be only a fragment of its pathway.

- Ethanol + NADP+ ⇌ Acetaldehyde + H+ + NADPH in the cytosol. Alcohol dehydrogenase (ethanol, NADP) (EC 1.1.1.1, 1.1.1.184, 1.1.1.2), encoded by WP_040790781.1 or WP_040792830.1.
- D-Glycerate 2-phosphate ⇌ H2O + Phosphoenolpyruvate in the cytosol. Enolase (EC 4.2.1.11), encoded by WP_040788694.1.
- ADP + H+ + Phosphoenolpyruvate → ATP + Pyruvate in the cytosol. Pyruvate kinase (EC 2.7.1.40), encoded by WP_040792241.1 or WP_083874217.1.
- L-Lactate + NAD+ ⇌ H+ + NADH + Pyruvate in the cytosol. L-lactate dehydrogenase (EC 1.1.1.27), encoded by WP_040791001.1.
- CoA + NAD+ + Pyruvate → Acetyl-CoA + CO2 + NADH in the cytosol. Pyruvate dehydrogenase (EC 2.3.1.12), encoded by WP_040792846.1 and WP_040793525.1 and WP_085995136.1.
- ATP + H2O + Pyruvate → AMP + 2 H+ + Phosphoenolpyruvate + Phosphate in the cytosol. Phosphoenolpyruvate synthase (EC 2.7.9.2), encoded by WP_040789770.1 or WP_040790578.1 or WP_040790998.1.
- NAD+ + Dihydrolipolprotein → H+ + NADH + Lipoylprotein in the cytosol. Glycine-cleavage complex (EC 1.8.1.4), encoded by WP_040788742.1 and WP_040792150.1.
- ATP + D-Glucose → ADP + D-Glucose 6-phosphate + H+ in the cytosol. Hexokinase (D-glucose:ATP) (EC 2.7.1.2), encoded by WP_040790061.1 or WP_040792755.1.
- D-Glucose 6-phosphate ⇌ D-Fructose 6-phosphate in the cytosol. Glucose-6-phosphate isomerase (EC 5.3.1.9), encoded by WP_040792142.1.
- ATP + D-Fructose 6-phosphate → ADP + D-Fructose 1,6-bisphosphate + H+ in the cytosol. Phosphofructokinase (EC 2.7.1.11), encoded by WP_040791485.1 and WP_085995282.1.
- D-Fructose 1,6-bisphosphate ⇌ Dihydroxyacetone phosphate + Glyceraldehyde 3-phosphate in the cytosol. Fructose-bisphosphate aldolase (EC 4.1.2.13), encoded by WP_040792910.1.
- Dihydroxyacetone phosphate ⇌ Glyceraldehyde 3-phosphate in the cytosol. Triose-phosphate isomerase (EC 5.3.1.1), encoded by WP_040791042.1.
- Glyceraldehyde 3-phosphate + NAD+ + Phosphate ⇌ 3-Phospho-D-glyceroyl phosphate + H+ + NADH in the cytosol. Glyceraldehyde-3-phosphate dehydrogenase (EC 1.2.1.59), encoded by WP_040791044.1.
- 3-Phospho-D-glycerate + ATP ⇌ 3-Phospho-D-glyceroyl phosphate + ADP in the cytosol. Phosphoglycerate kinase (EC 2.7.2.3), encoded by WP_040791043.1.
- D-Fructose 1,6-bisphosphate + H2O → D-Fructose 6-phosphate + Phosphate in the cytosol. Fructose-bisphosphatase (EC 3.1.3.11), encoded by WP_040791675.1 or WP_040792019.1.
- GTP + Oxaloacetate → CO2 + GDP + Phosphoenolpyruvate in the cytosol. PEPCK re (EC 4.1.1.32), encoded by WP_040793006.1.
- D-Glycerate 2-phosphate ⇌ 3-Phospho-D-glycerate in the cytosol. Phosphoglycerate mutase (EC 5.4.2.12), encoded by WP_040792400.1 or WP_040792816.1 or WP_040793620.1 or WP_085995137.1.
- Glycogen → Branching glycogen in the cytosol. 1,4-alpha-glucan branching enzyme (glycogen -> bglycogen) (EC 2.4.1.18), encoded by WP_051132866.1.
- Branching glycogen → Glycogen in the cytosol. Glycogen debranching enzyme (bglycogen -> glycogen) (EC 2.4.1.18), no gene assigned.
- Glycogen + Phosphate → D-Glucose 1-phosphate in the cytosol. Glycogen phosphorylase, encoded by WP_040788976.1 or WP_051132866.1.
- ATP + D-Glucose 1-phosphate + H+ → ADPglucose + Diphosphate in the cytosol. Glucose-1-phosphate adenylyltransferase (EC 2.7.7.27), encoded by WP_040790135.1 or WP_040791856.1.
- ADPglucose → ADP + Glycogen + H+ in the cytosol. Glycogen synthase (ADPGlc) (EC 2.4.1.21), no gene assigned.